Target: Ube2z
Organism: Mus musculus (translated from human by orthology)
Evidence: text mining, prediction, high-throughput screens or automatic expansion of pathway diagrams; not curated as such by hand
Identifier: Q3UE37
Protein name: Ubiquitin-conjugating enzyme E2 Z

Text-mined or predicted regulation:
- Transcription factors without a cited paper, each regulates transcription of Ube2z: Ctcf, E2f4 [ARACNe-GTEx, PAZAR, DoRothEA confidence D]; Egr1, Ets1 [PAZAR, DoRothEA confidence D]; Ep300 [ENCODE-distal]; Foxj2, Znf207 [ReMap, DoRothEA confidence D]; Nfkb2, Relb [ARACNe-GTEx, ReMap, DoRothEA confidence C]; Sp2 [ENCODE-proximal]